# Bv2_032500_ztjx targets

Organism: Beta vulgaris
Source: PlantRegMap
Method: promoter scan with the factor's binding motif, no further support

Genes with the motif in their promoter (501):
Bv1_000570_qham, Bv1_000800_agef, Bv1_001010_fofx, Bv1_001430_nmiw, Bv1_001620_enku, Bv1_002050_exzk, Bv1_002810_zahj, Bv1_003000_ykhw, Bv1_003460_pfda, Bv1_003640_tkfj, Bv1_004330_arou, Bv1_005880_gkiw, Bv1_006070_mkkq, Bv1_006440_cegg, Bv1_007200_exhj, Bv1_007230_ixfe, Bv1_008781z39, Bv1_009360_unoc, Bv1_009671z47, Bv1_010190_epjo, Bv1_010861z65, Bv1_012210_jywg, Bv1_012480_axnf, Bv1_013770_txks, Bv1_014501z218,
Bv1_015060_myud, Bv1_015221z223, Bv1_016370_hjtx, Bv1_017220_csoh, Bv1_017560_qwhr, Bv1_020020_dmnk, Bv1_021590_stag, Bv1_021920_msyt, Bv1_022320_mikz, Bv1_022530_hqff, Bv1_022740_emaw, Bv1_022760_mecs, Bv2_023710_sjjc, Bv2_023820_zqug, Bv2_024030_spiy, Bv2_025680_cagi, Bv2_026730_wmqf, Bv2_027050_tseg, Bv2_027920_gfoe, Bv2_029010_zojr, Bv2_029940_aogx, Bv2_029980_yocq, Bv2_030440_cnya, Bv2_031040_ndrz, Bv2_031630_mype,
Bv2_031660_xmek, Bv2_032050_jons, Bv2_034300_dzwp, Bv2_034510_ifim, Bv2_034920_dioq, Bv2_035500_rayf, Bv2_035690_efqh, Bv2_035840_czmp, Bv2_035910_omyn, Bv2_036161z397, Bv2_036250_xueo, Bv2_036270_hdpz, Bv2_036950_npkx, Bv2_037590_perr, Bv2_037850_xryf, Bv2_038001z465, Bv2_038130_dmpq, Bv2_039241z509, Bv2_040170_gzha, Bv2_040900_fudj, Bv2_041930_qfdi, Bv2_042110_zkjt, Bv2_042870_fzxy, Bv2_044040_xmjy, Bv2_045420_kwqi,
Bv2_045600_mwhi, Bv2_045841z605, Bv2_046160_keat, Bv2_046390_sdha, Bv2_046770_atcw, Bv2_046870_muig, Bv2_047201z659, Bv3_048400_qyhk, Bv3_048560_oswi, Bv3_050470_mdad, Bv3_051080_ruqg, Bv3_051330_oqsu, Bv3_051600_tudn, Bv3_052110_ddxz, Bv3_054050_nmgg, Bv3_054230_ckxo, Bv3_054760_egom, Bv3_056131z708, Bv3_056900_ipjm, Bv3_056960_ytiu, Bv3_057600_injo, Bv3_057830_gsji, Bv3_058011z739, Bv3_058770_xpam, Bv3_059611z761,
Bv3_059900_ckox, Bv3_060490_chzo, Bv3_060570_mhjs, Bv3_060780_dpcs, Bv3_063080_zzqq, Bv3_063620_swui, Bv3_064050_dwac, Bv3_064600_wiae, Bv3_065080_hrrq, Bv3_065510_eeis, Bv3_067450_etxn, Bv3_067660_otou, Bv3_067830_cjjn, Bv3_068030_qjki, Bv3_068790_mmaf, Bv3_069220_kryd, Bv3_069391z887, Bv3_069630_nkhm, Bv3_070350_theh, Bv3_070540_jexa, Bv4_072470_sygx, Bv4_073060_pwjt, Bv4_073440_otes, Bv4_074190_ctkt, Bv4_074340_qjcz,
Bv4_074650_opaf, Bv4_074660_xqaz, Bv4_074890_mmwm, Bv4_074900_zokr, Bv4_074920_ojdg, Bv4_075080_xpdp, Bv4_075900_xcgs, Bv4_076810_zjgd, Bv4_077510_dzzd, Bv4_077560_utxm, Bv4_077670_wywr, Bv4_078240_xehk, Bv4_078480_dtwj, Bv4_079140_xstj, Bv4_079610_ajsr, Bv4_079910_ctqi, Bv4_079911z962, Bv4_080060_uper, Bv4_080310_jaex, Bv4_080480_xkmz, Bv4_081630_wcks, Bv4_082180_zgyy, Bv4_083160_sqec, Bv4_083400_jkji, Bv4_083580_mtqi,
Bv4_083841z1013, Bv4_084101z1015, Bv4_084860_oohw, Bv4_085700_zpht, Bv4_085770_injk, Bv4_086010_mmpr, Bv4_086310_zzpn, Bv4_086320_roio, Bv4_086560_qcqe, Bv4_087180_gath, Bv4_087510_pjsf, Bv4_087900_jxwu, Bv4_088560_wgoh, Bv4_088580_aure, Bv4_088770_ytdc, Bv4_088870_ousa, Bv4_089140_gorj, Bv4_089470_tijh, Bv4_089550_fzgy, Bv4_089760_jesx, Bv4_089940_tmkj, Bv4_090100_nqom, Bv4_091010_gqur, Bv4_091300_aknc, Bv4_091310_ftyx,
Bv4_091830_game, Bv4_093670_ogxg, Bv4_094000_xjui, Bv4_094270_eohz, Bv4_094320_ctzo, Bv4_094630_tsdh, Bv4_094670_rtzd, Bv4_094700_akjy, Bv4_095170_tzjg, Bv4_095820_tdqs, Bv4_097590_ggiy, Bv5_099450_kjqk, Bv5_099530_dtfi, Bv5_101030_wmpz, Bv5_101650_uzin, Bv5_102370_xiuh, Bv5_102540_koru, Bv5_103470_feii, Bv5_103590_ssnf, Bv5_103600_warp, Bv5_104060_xnon, Bv5_104290_usct, Bv5_106410_jenq, Bv5_106680_qiik, Bv5_106690_pjcr,
Bv5_107540_kkpf, Bv5_107890_dxat, Bv5_108090_jymj, Bv5_108591z1420, Bv5_109260_ikpy, Bv5_109291z1440, Bv5_110510_rgeg, Bv5_110800_fzza, Bv5_111180_kxzo, Bv5_111530_gjcg, Bv5_111620_kdhj, Bv5_111690_mgfd, Bv5_112100_idik, Bv5_112400_unhj, Bv5_112410_ijag, Bv5_112490_jhwr, Bv5_112760_idoj, Bv5_113010_ainf, Bv5_113161z1604, Bv5_113440_sswd, Bv5_114840_ncqg, Bv5_115070_soyj, Bv5_117690_arcy, Bv5_117731z1651, Bv5_118320_zcmy,
Bv5_118860_gdaj, Bv5_119000_ajai, Bv5_119830_kmyx, Bv5_121220_qwoq, Bv5_122020_uahu, Bv5_122030_txkm, Bv5_122700_wkud, Bv5_122940_fetx, Bv5_123350_swke, Bv5_123570_ajot, Bv5_124800_hgnu, Bv5_125660_srgn, Bv5_126211z1760, Bv5_126480_ogfk, Bv5_126790_yejk, Bv5_126850_xccw, Bv6_130560_fdjm, Bv6_130650_qoxn, Bv6_131030_zutu, Bv6_131920_ekns, Bv6_133520_ayus, Bv6_133680_nuri, Bv6_135330_ctua, Bv6_135640_axyg, Bv6_135800_oesc,
Bv6_136760_scht, Bv6_138200_uknx, Bv6_138620_phhj, Bv6_139810_tjah, Bv6_141210_wfsp, Bv6_142140_icux, Bv6_142941z1989, Bv6_143400_hryn, Bv6_143780_wyzn, Bv6_143900_jtej, Bv6_143940_dmte, Bv6_144470_muac, Bv6_145120_jqju, Bv6_148650_nahx, Bv6_148880_tkgf, Bv6_149830_ocqf, Bv6_149980_cmjg, Bv6_150620_kxxz, Bv6_151070_pkoa, Bv6_151191z2192, Bv6_151230_wkkw, Bv6_151291z2193, Bv6_151820_yirf, Bv6_152420_tret, Bv6_152550_ityt,
Bv6_153900_wqxh, Bv6_154290_drgk, Bv6_154680_jyzp, Bv7_156890_amyt, Bv7_157090_ofmm, Bv7_157720_ukgp, Bv7_158020_ikrc, Bv7_158060_cmtu, Bv7_159460_iioy, Bv7_159740_xecd, Bv7_159930_ugdi, Bv7_160450_hzcf, Bv7_160790_rhei, Bv7_161590_ncwj, Bv7_161890_iawr, Bv7_162090_dort, Bv7_162230_sqdq, Bv7_163570_yozr, Bv7_163740_ogqp, Bv7_164560_fkxw, Bv7_164651z2431, Bv7_164690_jper, Bv7_165510_xizh, Bv7_165820_uoos, Bv7_165830_atnk,
Bv7_166150_sitx, Bv7_166370_muaf, Bv7_166680_zegj, Bv7_167291z2545, Bv7_169010_nztm, Bv7_169140_ruea, Bv7_169360_rtfd, Bv7_169700_ytqs, Bv7_170461z2590, Bv7_170620_kjzp, Bv7_170700_tmwk, Bv7_171430_nfwm, Bv7_173290_pfqt, Bv7_173580_jays, Bv7_173860_cmin, Bv7_173980_pzan, Bv7_175230_wsze, Bv7_175530_wdfq, Bv7_176010_ahwr, Bv7_176400_njdy, Bv7_176570_fgjx, Bv7_176760_ahon, Bv7_177100_jhyq, Bv7_177740_zcug, Bv7_177900_udmo,
Bv7_179480_fgfg, Bv7_179620_cgmx, Bv7_180130_aywc, Bv7_180180_wqjj, Bv7_180720_cncy, Bv8_182900_gwqc, Bv8_183690_topt, Bv8_183990_kkar, Bv8_184631z2721, Bv8_186210_hitf, Bv8_187200_jrsg, Bv8_187250_hseo, Bv8_187340_kfht, Bv8_187870_rmex, Bv8_188051z2819, Bv8_188450_dxrm, Bv8_188531z2843, Bv8_188800_oohp, Bv8_188960_tmqu, Bv8_189990_jkdy, Bv8_190200_pqgh, Bv8_191230_hkqk, Bv8_192490_aptk, Bv8_193370_seom, Bv8_193890_egrq,
Bv8_193980_tcsd, Bv8_194080_ztyq, Bv8_194380_dfuo, Bv8_194460_syor, Bv8_194530_eonu, Bv8_194620_puet, Bv8_195800_hhqg, Bv8_197090_cxcd, Bv8_197330_gfqq, Bv8_198670_yqtr, Bv8_198810_mkwo, Bv8_199481z2949, Bv8_200261z2954, Bv8_200500_awwg, Bv8_201581z2992, Bv8_201990_qnpp, Bv9_202730_yuff, Bv9_203370_jiru, Bv9_203850_oecz, Bv9_204050_pqhg, Bv9_204080_ycwh, Bv9_204691z3029, Bv9_204831z3033, Bv9_205040_gseg, Bv9_205191z3051,
Bv9_205450_nqku, Bv9_205901z3061, Bv9_206040_umuu, Bv9_206580_agtp, Bv9_206910_iofg, Bv9_207380_jxxy, Bv9_208120_fmms, Bv9_208211z3146, Bv9_208281z3151, Bv9_208450_iwoz, Bv9_208780_odwf, Bv9_209220_wwjt, Bv9_210421z3238, Bv9_210460_fsmg, Bv9_210571z3242, Bv9_210780_meuj, Bv9_211680_ioon, Bv9_212070_xmgr, Bv9_214270_kzne, Bv9_216370_zcpq, Bv9_218230_inmt, Bv9_218440_qnyp, Bv9_218860_xede, Bv9_218970_rkaa, Bv9_219650_uofe,
Bv9_219770_kdqe, Bv9_220170_tcdp, Bv9_220310_yupi, Bv9_220400_rigy, Bv9_220960_izwt, Bv9_221610_efeu, Bv9_222100_zpun, Bv9_223340_umun, Bv9_223670_usns, Bv9_223850_yjxm, Bv9_224100_csrt, Bv9_225160_uuxs, Bv9_225890_zzug, Bv9_226090_atgp, Bv_000450_rdjw, Bv_000471z3, Bv_000750_ardw, Bv_001450_xrfo, Bv_001931z61, Bv_001950_qmuy, Bv_001960_uogm, Bv_004060_iqnd, Bv_005080_gtsd, Bv_005191z160, Bv_005440_mdgf,
Bv_005470_eskm, Bv_005730_gawt, Bv_005880_kwqc, Bv_005951z186, Bv_007670_ndmh, Bv_007870_nesr, Bv_008220_hrea, Bv_008350_uuss, Bv_009020_mxum, Bv_009050_sgpu, Bv_009240_oiqy, Bv_009280_jcsu, Bv_010240_mqgu, Bv_010591z318, Bv_011650_foiy, Bv_011860_srsy, Bv_011870_oogj, Bv_011880_csza, Bv_014010_ajdz, Bv_014360_uiwu, Bv_014810_fygr, Bv_014820_pqom, Bv_015271z514, Bv_015570_hyga, Bv_015770_coka,
Bv_016280_siin, Bv_017141z713, Bv_017280_jwyu, Bv_017741z840, Bv_017870_oxqy, Bv_018800_zfcm, Bv_019061z1081, Bv_020240_weaa, Bv_020420_arux, Bv_020890_mgeh, Bv_021261z1501, Bv_023351z1918, Bv_023830_itso, Bv_025551z2341, Bv_027030_tmdi, Bv_027431z2778, Bv_027710_kkjt, Bv_028390_orkk, Bv_029510_xwsc, Bv_030241z3460, Bv_030600_yrff, Bv_031281z3771, Bv_033170_jgog, Bv_033251z4399, Bv_033371z4434,
Bv_033791z4560, Bv_034230_czmu, Bv_034260_gymt, Bv_034471z4803, Bv_035001z4967, Bv_035111z5015, Bv_035330_nuzj, Bv_035441z5119, Bv_035480_espx, Bv_035521z5140, Bv_035700_txfd, Bv_035920_ozcq, Bv_035941z5326, Bv_036231z5455, Bv_036481z5553, Bv_037401z5950, Bv_037420_kews, Bv_038030_wojc, Bv_038141z6281, Bv_038881z6624, Bv_040391z7381, Bv_041131z7784, Bv_041641z8055, Bv_041770_mgko, Bv_041821z8157,
Bv_041821z8168
